# External stimuli response > pathogen > effector-triggered immunity (ETI) network > RIN4-RPM1 immune signalling

Organism: Cardamine hirsuta
Source: MapMan bin assignment (PLAZA 5.0)

External stimuli response > pathogen > effector-triggered immunity (ETI) network > RIN4-RPM1 immune signalling > RPM1-interacting factor (RIN4) (1):
CARHR101410

External stimuli response > pathogen > effector-triggered immunity (ETI) network > RIN4-RPM1 immune signalling > RIN4-protein kinase (RIPK) (2):
CARHR217710 CARHR103580

External stimuli response > pathogen > effector-triggered immunity (ETI) network > RIN4-RPM1 immune signalling > RIN4-regulatory factor (GCN4) (2):
CARHR009840 CARHR164450

Identifier: 26.9.2.2
Parent bin: External stimuli response > pathogen > effector-triggered immunity (ETI) network
Child terms with annotated genes: External stimuli response > pathogen > effector-triggered immunity (ETI) network > RIN4-RPM1 immune signalling > RPM1-interacting factor (RIN4) (1); External stimuli response > pathogen > effector-triggered immunity (ETI) network > RIN4-RPM1 immune signalling > RIN4-protein kinase (RIPK) (2); External stimuli response > pathogen > effector-triggered immunity (ETI) network > RIN4-RPM1 immune signalling > RIN4-regulatory factor (GCN4) (2)
